Pathway: Propanoate metabolism - Bacteroides intestinalis
KEGG pathway bis00640
Organism: Bacteroides intestinalis (Prokaryotes > Bacteria > Bacteroidota > Bacteroides)
The steps and any description are KEGG's general ones. This genome's genes are matched to them by orthology.
Class: Metabolism > Carbohydrate metabolism

Propanoyl-CoA metabolism, propanoyl-CoA => succinyl-CoA (module M00741, partly present):
1. Propanoyl-CoA => (S)-Methylmalonyl-CoA. Reaction R01859. No gene is listed for this step.
2. (S)-Methylmalonyl-CoA <=> (R)-Methylmalonyl-CoA. (R)-Methylmalonyl-CoA <=> (S)-Methylmalonyl-CoA (R02765, EC 5.1.99.1). Catalysed by methylmalonyl-CoA/ethylmalonyl-CoA epimerase: mce (DXK01_011390).
3. (R)-Methylmalonyl-CoA <=> Succinyl-CoA (R00833, EC 5.4.99.2). Catalysed by methylmalonyl-CoA mutase: scpA (DXK01_000010), mutA (DXK01_000015).

Further reactions:
Propanoyl-CoA <=> Propionyladenylate. Propionyladenylate + CoA <=> AMP + Propanoyl-CoA (R00926, EC 6.2.1.1). Catalysed by acetyl-CoA synthetase: DXK01_002185.
Propionyladenylate <=> Propanoate. ATP + Propanoate <=> Diphosphate + Propionyladenylate (R01354, EC 6.2.1.1). Catalysed by acetyl-CoA synthetase: DXK01_002185.
Propanoyl phosphate <=> Propanoyl-CoA. Propanoyl-CoA + Orthophosphate <=> Propanoyl phosphate + CoA (R00921, EC 2.3.1.8). Catalysed by phosphate acetyltransferase: pta (DXK01_002665).
Propanoyl-CoA => Succinyl-CoA. Propanoyl-CoA + Succinate <=> Succinyl-CoA + Propanoate (R11773, EC 2.8.3.27). Catalysed by propionyl-CoA:succinyl-CoA transferase: DXK01_005115.
2-Oxobutanoate <=> Propanoyl-CoA. 2-Oxobutanoate + CoA <=> Propanoyl-CoA + Formate (R06987, EC 2.3.1.54). Catalysed by formate C-acetyltransferase: pflB (DXK01_013015).
Thiamin diphosphate + 2-Oxobutanoate => 2-(alpha-Hydroxypropyl)thiamine diphosphate. 2-Oxobutanoate + Thiamin diphosphate <=> 2-(alpha-Hydroxypropyl)thiamine diphosphate + CO2 (R10996, EC 1.2.4.4). Catalysed by 2-oxoisovalerate dehydrogenase E1 component: DXK01_008455.
2-(alpha-Hydroxypropyl)thiamine diphosphate + Enzyme N6-(lipoyl)lysine <=> Enzyme N6-(S-propyldihydrolipoyl)lysine + Thiamin diphosphate (R10997, EC 1.2.4.4). Catalysed by 2-oxoisovalerate dehydrogenase E1 component: DXK01_008455.
Enzyme N6-(dihydrolipoyl)lysine => Enzyme N6-(lipoyl)lysine. Enzyme N6-(dihydrolipoyl)lysine + NAD+ <=> Enzyme N6-(lipoyl)lysine + NADH + H+ (R07618, EC 1.8.1.4). Catalysed by dihydrolipoyl dehydrogenase: lpdA (DXK01_008440), lpdA (DXK01_005105).
Propanoate <=> Propanoyl phosphate. ATP + Propanoate <=> ADP + Propanoyl phosphate (R01353, EC 2.7.2.1). Catalysed by acetate kinase: DXK01_002660.
Glycerone phosphate => Methylglyoxal. Glycerone phosphate <=> Methylglyoxal + Orthophosphate (R01016, EC 4.2.3.3). Catalysed by methylglyoxal synthase: DXK01_000195.
Propane-1,2-diol <=> (S)-Lactaldehyde. Propane-1,2-diol + NAD+ <=> (S)-Lactaldehyde + NADH + H+ (R02257, EC 1.1.1.77). Catalysed by lactaldehyde reductase: fucO (DXK01_016820).
